tetrapyrrole biosynthesis I (from glutamate)

Organism: Zea mays M162W
Source: MaizeGDB_E2P2_M162W E2P2 pathway table (computationally predicted pathway/genome database)

Identifier: PWY-5188
Pathway class: Tetrapyrrole Biosynthesis
Part of: superpathway of proto- and siroheme biosynthesis
Linked pathways: uroporphyrinogen-III -> heme b biosynthesis II (oxygen-independent) -> siroheme biosynthesis
Evidence in the reference record: experimental

Summary (from the reference record of this pathway):
Tetrapyrroles are compounds whose molecules have four rings of the pyrrole type, generally linked together by single-atom bridges between the alpha positions of the five-membered pyrrole rings. Tetrapyrroles function as a metal-binding cofactor in many important enzymes, proteins and pigments, such as heme, chlorophyll, cobalamine (vitamin B12), siroheme, and cofator F430. The biosynthesis of all of these cofactors start in a similar manner, with the production of the intermediate uroporphyrinogen-III. This intermediate is an important branch point: its methylation directs it toward siroheme, cobalamin or cofactor F430 synthesis, while decarboxylation directs it toward the synthesis of heme and chlorophyll [PMID 14633982]. The tetrapyrrole biosynthetic pathway shown here, which starts with glutamate, is found in plants, many bacteria (including Escherichia coli), and the archaea. The bisynthetic pathway proceed proceed through the important intermediate uroporphyrinogen-III, which is a major branch point that leads to biosynthesis of different tetrapyrrole compounds.

Reactions in order:
1. a tRNAglu + L-glutamate + ATP => an L-glutamyl-[tRNAGlu] + diphosphate + AMP (EC 6.1.1.17; GLURS-RXN)
   enzyme: glutamate--tRNA ligase, encoded by Zm00033ab003880, Zm00033ab023470, Zm00033ab042830, Zm00033ab220820, Zm00033ab243580, Zm00033ab424730, Zm00033ab424760, Zm00033ab425930
2. an L-glutamyl-[tRNAGlu] + NADPH + H+ => (S)-4-amino-5-oxopentanoate + NADP+ + a tRNAglu (EC 1.2.1.70; GLUTRNAREDUCT-RXN)
   enzyme: glutamyl-tRNA reductase, encoded by Zm00033ab046710, Zm00033ab233560, Zm00033ab457020
3. (S)-4-amino-5-oxopentanoate => 5-aminolevulinate (EC 5.4.3.8; GSAAMINOTRANS-RXN)
   enzyme: glutamate-1-semialdehyde 2,1-aminomutase, encoded by Zm00033ab308920
4. 2 5-aminolevulinate => H+ + 2 H2O + porphobilinogen (EC 4.2.1.24; PORPHOBILSYNTH-RXN)
   enzyme: porphobilinogen synthase, encoded by Zm00033ab240390
5. 4 porphobilinogen + H2O => preuroporphyrinogen + 4 ammonium (EC 2.5.1.61; OHMETHYLBILANESYN-RXN)
   enzyme: hydroxymethylbilane synthase, encoded by Zm00033ab219830, Zm00033ab246460
6. preuroporphyrinogen => uroporphyrinogen-III + H2O (EC 4.2.1.75; UROGENIIISYN-RXN)
   enzyme: uroporphyrinogen-III synthase, encoded by Zm00033ab007270

Genes (16): Zm00033ab003880, Zm00033ab023470, Zm00033ab042830, Zm00033ab220820, Zm00033ab243580, Zm00033ab424730, Zm00033ab424760, Zm00033ab425930, Zm00033ab046710, Zm00033ab233560, Zm00033ab457020, Zm00033ab308920, Zm00033ab240390, Zm00033ab219830, Zm00033ab246460, Zm00033ab007270
